Organism: Arthrobacter alpinus. Proteins placed by automatic annotation (unreviewed entries).

Sub-pathway: protein N(6)-(lipoyl)lysine from octanoyl-[acyl-carrier-protein]
Step 1 of 2: lipoyl(octanoyl) transferase (EC 2.3.1.181). Genes: lipB (AOC05_05135, A0A0M5LX54)
  octanoyl-[ACP] + L-lysyl-[protein] = N(6)-octanoyl-L-lysyl-[protein] + holo-[ACP] + H(+) [RHEA:17665]
Step 2 of 2: lipoyl synthase (EC 2.8.1.8). Genes: lipA (AOC05_05130, A0A0M4RAI8), lipA (AOC05_12250, A0A0M4RQE6)
  [[Fe-S] cluster scaffold protein carrying a second [4Fe-4S](2+) cluster] + N(6)-octanoyl-L-lysyl-[protein] + 2 oxidized [2Fe-2S]-[ferredoxin] + 2 S-adenosyl-L-methionine + 4 H(+) = [[Fe-S] cluster scaffold protein] + N(6)-[(R)-dihydrolipoyl]-L-lysyl-[protein] + 4 Fe(3+) + 2 hydrogen sulfide + 2 5'-deoxyadenosine + 2 L-methionine + 2 reduced [2Fe-2S]-[ferredoxin] [RHEA:16585]

Pathway: protein lipoylation via endogenous pathway (protein modification) in Arthrobacter alpinus.
